RNA biosynthesis > DNA-dependent RNA polymerase (Pol) complexes > Pol V catalytic components
Medicago truncatula, MapMan bin assignment (PLAZA 5.0)

Identifier: 15.1.5
Parent bin: RNA biosynthesis > DNA-dependent RNA polymerase (Pol) complexes
Child terms with annotated genes: RNA biosynthesis > DNA-dependent RNA polymerase (Pol) complexes > Pol V catalytic components > subunit 1 (1); RNA biosynthesis > DNA-dependent RNA polymerase (Pol) complexes > Pol V catalytic components > subunit 2 (1)

RNA biosynthesis > DNA-dependent RNA polymerase (Pol) complexes > Pol V catalytic components > subunit 1 (1):
Medtr8g038990

RNA biosynthesis > DNA-dependent RNA polymerase (Pol) complexes > Pol V catalytic components > subunit 2 (1):
- Medtr3g105990
